Organism: Sphingomonas parva (ex Maeng et al. 2020). Proteins placed by automatic annotation (unreviewed entries).

Member: acyl phosphate:glycerol-3-phosphate acyltransferase (EC 2.3.1.275). Genes: plsY (E2493_16535, A0A4Y8ZMH1)
  an acyl phosphate + sn-glycerol 3-phosphate = a 1-acyl-sn-glycero-3-phosphate + phosphate [RHEA:34075]
Member: phosphate acyltransferase (EC 2.3.1.274). Genes: plsX (E2493_10660, A0A4Y8ZQG2)
  a fatty acyl-[ACP] + phosphate = an acyl phosphate + holo-[ACP] [RHEA:42292]

Pathway: phospholipid metabolism (lipid metabolism) in Sphingomonas parva (ex Maeng et al. 2020).
